# Secondary metabolism > phenolics > flavonoid biosynthesis > flavones

Organism: Solanum lycopersicum
Source: MapMan bin assignment (MapMan store resource 539)

Secondary metabolism > phenolics > flavonoid biosynthesis > flavones > type-I flavone synthase (1):
DMR6-1

Identifier: 9.2.2.4
Parent bin: Secondary metabolism > phenolics > flavonoid biosynthesis
Child terms with annotated genes: Secondary metabolism > phenolics > flavonoid biosynthesis > flavones > type-I flavone synthase (1)
